Organism: Bordetella genomosp. 11. Proteins placed by automatic annotation (unreviewed entries).

Sub-pathway: L-leucine from 3-methyl-2-oxobutanoate
Step 1 of 4: 2-isopropylmalate synthase (EC 2.3.3.13). Genes: leuA (CAL28_00560, A0A261UWL0)
  3-methyl-2-oxobutanoate + acetyl-CoA + H2O = (2S)-2-isopropylmalate + CoA + H(+) [RHEA:21524]
Step 2 of 4: 3-isopropylmalate dehydratase (EC 4.2.1.33). Genes: CAL28_08400 (A0A261UC91), leuD (CAL28_07675, A0A261UCT7), CAL28_08405 (A0A261UE78), leuC (CAL28_10900, A0A261UEG1), leuD (CAL28_10905, A0A261UEY0), leuC (CAL28_25980, A0A261ULU2), leuD (CAL28_25975, A0A261UMT8), leuC (CAL28_07670, A0A261UNU6), leuD (CAL28_01125, A0A261UXT0), CAL28_04235 (A0A261UYH8)
  (2R,3S)-3-isopropylmalate = (2S)-2-isopropylmalate [RHEA:32287]
Step 3 of 4: 3-isopropylmalate dehydrogenase (EC 1.1.1.85). Genes: leuB (CAL28_10910, A0A261UGH0), leuB (CAL28_25970, A0A261UL38)
  (2R,3S)-3-isopropylmalate + NAD(+) = 4-methyl-2-oxopentanoate + CO2 + NADH [RHEA:32271]
Step 4 of 4: branched-chain-amino-acid transaminase (EC 2.6.1.42). Genes: ilvE (CAL28_05845, A0A261V080)
  L-isoleucine + 2-oxoglutarate = (S)-3-methyl-2-oxopentanoate + L-glutamate [RHEA:24801]
  L-leucine + 2-oxoglutarate = 4-methyl-2-oxopentanoate + L-glutamate [RHEA:18321]
  L-valine + 2-oxoglutarate = 3-methyl-2-oxobutanoate + L-glutamate [RHEA:24813]

Pathway: L-leucine biosynthesis (amino-acid biosynthesis) in Bordetella genomosp. 11.
